Organism: Sulfodiicoccus acidiphilus HS-1, genome GCF_003967175.1 (Crenarchaeota); 5 of 16 orthologous groups of one pathway present.

- RsmA, 16S rRNA A1518 and A1519 N6-dimethyltransferase RsmA/KsgA/DIM1 (COG0030; EC 2.1.1.182): HS1genome_RS01025 (WP_126449128.1, 219 aa)
  adenosine(1518)/adenosine(1519) in 16S rRNA + 4 S-adenosyl-L-methionine = N(6)-dimethyladenosine(1518)/N(6)-dimethyladenosine(1519) in 16S rRNA + 4 S-adenosyl-L-homocysteine + 4 H(+)
- RsmB, 16S rRNA C967 or C1407 C5-methylase, RsmB/RsmF family (COG0144; EC 2.1.1.176): HS1genome_RS00440 (WP_126449028.1, 334 aa), HS1genome_RS04690 (WP_232018791.1, 335 aa)
  cytidine(967) in 16S rRNA + S-adenosyl-L-methionine = 5-methylcytidine(967) in 16S rRNA + S-adenosyl-L-homocysteine + H(+)
- Nop10, rRNA maturation protein Nop10 (COG2260): HS1genome_RS05055 (WP_197721541.1, 48 aa)
- Tsr3, rRNA processing protein Tsr3, pseudoU aminocarboxypropyltransferase (COG2042; EC 2.5.1.-): HS1genome_RS00810 (WP_126449092.1, 164 aa)
- GAR1, rRNA processing protein Gar1 (COG3277): HS1genome_RS05375 (WP_126449923.1, 83 aa)
Not found in this genome: RsmC (COG2813), RsmD (COG0742), RsmE (COG1385), RsmG (COG0357), RmsH (COG0275), RsmI (COG0313), RimM (COG0806), RsuA (COG1187), IMP4 (COG2136), YbeY (COG0319), RlmE (COG0293)

Pathway or system: 16S rRNA modification.
